A KEGG organism pathway
Organism: Roseovarius rhodophyticola (Prokaryotes > Bacteria > Alphaproteobacteria > Roseovarius)
Derived from the reference map by orthology, which does not show that the pathway is active here.
Only part of this genome's gene assignments is listed here.

Reactions
  2-Phospho-D-glycerate <=> Phosphoenolpyruvate. 2-Phospho-D-glycerate <=> Phosphoenolpyruvate + H2O (R00658, EC 4.2.1.11). Catalysed by enolase 1/2/3: eno (RZS32_015505).
  Oxaloacetate => (S)-Malate. (S)-Malate + NAD+ <=> Oxaloacetate + NADH + H+ (R00342, EC 1.1.1.37). Catalysed by malate dehydrogenase: mdh (RZS32_006825).
  L-Malyl-CoA => Glyoxylate. L-Malyl-CoA <=> Acetyl-CoA + Glyoxylate (R00473, EC 4.1.3.24). Catalysed by malyl-CoA/(S)-citramalyl-CoA lyase: RZS32_005725.
  Acetyl phosphate <=> Acetyl-CoA. Acetyl-CoA + Orthophosphate <=> CoA + Acetyl phosphate (R00230, EC 2.3.1.8). Catalysed by phosphate acetyltransferase: pta (RZS32_008735).
  (2R)-3-Sulfolactate => 3-Sulfopyruvate. (2R)-3-Sulfolactate + NAD+ <=> 3-Sulfopyruvate + NADH + H+ (R07136, EC 1.1.1.37). Catalysed by malate dehydrogenase: mdh.
  3-Sulfopyruvate => Sulfoacetaldehyde. 3-Sulfopyruvate <=> Sulfoacetaldehyde + CO2 (R05774, EC 4.1.1.79). Catalysed by sulfopyruvate decarboxylase subunit alpha: comD (RZS32_001940); sulfopyruvate decarboxylase subunit beta: comE (RZS32_001945).
  Trimethylamine => 2-(Methylthio)ethanesulfonate. Trimethylamine + Coenzyme M <=> 2-(Methylthio)ethanesulfonate + Dimethylamine (R09124, EC 2.1.1.250). Catalysed by trimethylamine---corrinoid protein Co-methyltransferase: RZS32_004780, RZS32_016315.
  D-Fructose 1,6-bisphosphate => D-Fructose 6-phosphate. D-Fructose 1,6-bisphosphate + H2O <=> D-Fructose 6-phosphate + Orthophosphate (R00762, EC 3.1.3.11). Catalysed by fructose-1,6-bisphosphatase II / sedoheptulose-1,7-bisphosphatase: glpX (RZS32_012915).
  3-Phospho-D-glycerate => 3-Phosphonooxypyruvate. 3-Phospho-D-glycerate + NAD+ <=> 3-Phosphonooxypyruvate + NADH + H+ (R01513, EC 1.1.1.95). Catalysed by D-3-phosphoglycerate dehydrogenase / 2-oxoglutarate reductase: serA (RZS32_008535).
  2-Phospho-D-glycerate <=> 3-Phospho-D-glycerate (R01518, EC 5.4.2.12). Catalysed by 2,3-bisphosphoglycerate-independent phosphoglycerate mutase: gpmI (RZS32_009320).
  Formate => CO2. Formate + NAD+ <=> H+ + CO2 + NADH (R00519, EC 1.17.1.9). Catalysed by formate dehydrogenase major subunit: RZS32_011600; formate dehydrogenase iron-sulfur subunit: fdh3B (RZS32_011605).
  Acetyl-CoA => Pyruvate. 2 Reduced ferredoxin + Acetyl-CoA + CO2 + 2 H+ <=> 2 Oxidized ferredoxin + Pyruvate + CoA (R01196, EC 1.2.7.1). Catalysed by pyruvate ferredoxin oxidoreductase alpha subunit: RZS32_002800; pyruvate ferredoxin oxidoreductase beta subunit: RZS32_002790.
  S-Formylglutathione => Formate. S-Formylglutathione + H2O <=> Formate + Glutathione (R00527, EC 3.1.2.12). Catalysed by S-formylglutathione hydrolase: fghA (RZS32_007080).
  Methylamine => N-Methyl-L-glutamate. Methylamine + L-Glutamate <=> Ammonia + N-Methyl-L-glutamate (R01586, EC 2.1.1.21). Catalysed by methylamine---glutamate N-methyltransferase subunit A: RZS32_004830; methylamine---glutamate N-methyltransferase subunit B: RZS32_004825, RZS32_017950.

The pathway described above: Methane metabolism - Roseovarius rhodophyticola
KEGG pathway rrl00680
Class: Metabolism > Energy metabolism
